Biotin biosynthesis in Nocardia gamkensis

Class: Cofactor biosynthesis. Proteins placed by automatic annotation (unreviewed entries).

Sub-pathway: 7,8-diaminononanoate from 8-amino-7-oxononanoate (SAM route)
Step 1 of 1: adenosylmethionine--8-amino-7-oxononanoate transaminase (EC 2.6.1.62). Genes: bioA (HGB38_27580, A0A7X6L950)
  (8S)-8-amino-7-oxononanoate + S-adenosyl-L-methionine = S-adenosyl-4-methylsulfanyl-2-oxobutanoate + (7R,8S)-7,8-diammoniononanoate [RHEA:16861]

Sub-pathway: biotin from 7,8-diaminononanoate
Step 1 of 2: dethiobiotin synthase (EC 6.3.3.3). Genes: bioD (HGB38_27605, A0A7X6R623)
  (7R,8S)-7,8-diammoniononanoate + CO2 + ATP = (4R,5S)-dethiobiotin + ADP + phosphate + 3 H(+) [RHEA:15805]
Step 2 of 2: biotin synthase (EC 2.8.1.6). Genes: bioB (HGB38_27650, A0A7X6L8S0)
  (4R,5S)-dethiobiotin + (sulfur carrier)-SH + 2 reduced [2Fe-2S]-[ferredoxin] + 2 S-adenosyl-L-methionine = (sulfur carrier)-H + biotin + 2 5'-deoxyadenosine + 2 L-methionine + 2 oxidized [2Fe-2S]-[ferredoxin] [RHEA:22060]
